Target: Dsn1
Organism: Mus musculus (translated from human by orthology)
Evidence: text mining, prediction, high-throughput screens or automatic expansion of pathway diagrams; not curated as such by hand
Identifier: Q9CYC5
Protein name: Kinetochore-associated protein DSN1 homolog

Text-mined or predicted regulation:
Esr1 (Estrogen receptor) regulates transcription of Dsn1 [HTRIdb, PAZAR, DoRothEA confidence D; PMID 18414489]
Transcription factors without a cited paper, each regulates transcription of Dsn1: Cebpa, Ctcf, Ets1, Hnf4a, Spi1, Tfap2c [PAZAR, DoRothEA confidence D]; E2f4 [ENCODE-proximal, PAZAR, DoRothEA confidence D]; Nrf1 [ENCODE-proximal]